# Cell cycle > interphase > DNA replication > preinitiation > MCM replicative DNA helicase complex > MCM6 component

Organism: Arabidopsis thaliana
Source: MapMan bin assignment (Mercator4 X4, Ensembl Plants 39)

Genes assigned to this bin (1):
- MCM6 (minichromosome maintenance (MCM2/3/5) family protein)

Identifier: 13.2.2.1.2.5
Parent bin: Cell cycle > interphase > DNA replication > preinitiation > MCM replicative DNA helicase complex
